Organism: Utricularia gibba
Source: MapMan bin assignment (PLAZA 5.0)

Genes assigned to this bin (2):
- unitig_8.g3523
- unitig_22.g6024

MapMan bin: RNA processing > RNA surveillance > mRNA deadenylation-dependent decay > mRNA deadenylation > CCR4-NOT complex > deadenylase component CCR4
Identifier: 16.4.2.1.2.1
Parent bin: RNA processing > RNA surveillance > mRNA deadenylation-dependent decay > mRNA deadenylation > CCR4-NOT complex
